Hippo signaling pathway - multiple species - Oreochromis niloticus (Nile tilapia)
KEGG pathway onl04392
Organism: Oreochromis niloticus (Nile tilapia) (Eukaryotes > Animals > Fishes > other Teleostei)
The steps and any description are KEGG's general ones. This genome's genes are matched to them by orthology.
Class: Environmental Information Processing > Signal transduction

Interactions and regulation (reference wiring, genes placed by orthology)
* Key: -> activation, -| inhibition, => induced expression, =| repressed expression, --- binding, -+- dissociation, ..> indirect effect, -/- lost interaction, ... state change.
* dchs1b/dchs2/100693268 [DCHS1_2] -> the complex of wwc1 + nf2b/nf2a + frmd6 (indirect effect)
* rassf1 -> stk3
* stk3 -> lats2/lats1 (phosphorylation)
* lats2/lats1 -| yap1/100705595 [YAP1] (phosphorylation)
* rassf6 -| stk3
* fat4/102080140 [FAT4] -> the complex of wwc1 + nf2b/nf2a + frmd6 (indirect effect)
* csnk1e/100696848 [CSNK1E] -> the complex of wwc1 + nf2b/nf2a + frmd6 (indirect effect)
* wwc1 -> the complex of sav1 + stk3 (indirect effect)
* rassf4a/rassf2b -| stk3
* ajuba/wtip/limd1a -| sav1; lats2/lats1
* yap1/100705595 [YAP1] --- tead3a group (tead3a, tead1b, tead1a, tead3b, tead4)
* dchs1b/dchs2/100693268 [DCHS1_2] -> the complex of wwc1 + nf2b/nf2a (indirect effect)
* fat4/102080140 [FAT4] -> the complex of wwc1 + nf2b/nf2a (indirect effect)
* csnk1e/100696848 [CSNK1E] -> the complex of wwc1 + nf2b/nf2a (indirect effect)
* wwc1 -> the complex of sav1 + stk3 (indirect effect)
* lats2/lats1 -| yap1/100705595 [YAP1]
* pak1 -> tead3a group (indirect effect)

Genes
* pak1 (100698864): serine/threonine-protein kinase PAK 1 isoform X2 [K04409; EC 2.7.11.1]
* stk3 (100711192): serine/threonine kinase 3 [K04412]
* lats2 (100696219): serine/threonine-protein kinase LATS2 [K08791; EC 2.7.11.1]
* lats1 (100703343): serine/threonine-protein kinase LATS1 [K08791; EC 2.7.11.1]
* csnk1e (100694404): casein kinase I [K08960; EC 2.7.11.1]
* 100696848: casein kinase I [K08960; EC 2.7.11.1]
* tead3a (100690839): transcriptional enhancer factor [K09448]
* tead1b (100692874): transcriptional enhancer factor [K09448]
* tead1a (100693668): transcriptional enhancer factor [K09448]
* tead3b (100706313): transcriptional enhancer factor [K09448]
* tead4 (100708882): transcriptional enhancer factor [K09448]
* rassf1 (100695337): Ras association domain-containing protein 1 [K09850]
* rassf1 (100702814): Ras association domain-containing protein 1 [K09850]
* rassf4a (100690719): Ras association domain-containing protein 2/4 [K09851]
* rassf2b (100693273): Ras association domain-containing protein 2/4 [K09851]
* rassf6 (100692244): Ras association domain-containing protein 6 [K09854]
* 100693268: protocadherin-16 [K16507]
* dchs1b (100696361): protocadherin-16 [K16507]
* dchs2 (100705241): protocadherin-23 isoform X1 [K16507]
* fat4 (100712359): protocadherin Fat 4 isoform X1 [K16669]
* 102080140: protocadherin Fat 4 isoform X1 [K16669]
* ajuba (100690348): LIM domain-containing protein [K16682]
* wtip (100691047): LIM domain-containing protein [K16682]
* limd1a (100698880): LIM domain-containing protein [K16682]
* nf2b (100697642): merlin [K16684]
* nf2a (100703197): merlin [K16684]
* wwc1 (100692557): protein KIBRA [K16685]
* sav1 (100702084): scaffold protein salvador [K16686]
* 100705595: transcriptional coactivator YAP1 [K16687]
* yap1 (100710066): transcriptional coactivator YAP1 [K16687]
* frmd6 (100695381): FERM domain-containing protein 6 [K16822]
